2-deoxy-D-ribose 1-phosphate degradation in Catenibacillus scindens

Class: Carbohydrate degradation. Proteins placed by automatic annotation (unreviewed entries).

Sub-pathway: D-glyceraldehyde 3-phosphate and acetaldehyde from 2-deoxy-alpha-D-ribose 1-phosphate
Step 2 of 2: deoxyribose-phosphate aldolase (EC 4.1.2.4). Genes: deoC (HNP82_000328, A0A7W8H7C4)
  2-deoxy-D-ribose 5-phosphate = D-glyceraldehyde 3-phosphate + acetaldehyde [RHEA:12821]
